One subsystem of EMBL GEMs Leifsonia rubra CMS 76R, a genome-scale metabolic model of Leifsonia rubra CMS 76R: 8 reactions and 6 genes.
The model file names no subsystems; reactions are grouped by the subsystem or pathway that their identifiers have in BiGG, VMH, KEGG or MetaCyc, so a group may be only a fragment of its pathway.

- (R)-2,3-Dihydroxy-3-methylpentanoate => H2O + R 2 Oxo 3 methylpentanoate in the cytosol. Dihydroxy acid dehydratase  2 3 dihydroxy 3 methylpentanoate, no gene assigned.
- H2O + L-Isoleucine + NAD+ <=> H+ + NADH + Ammonium + R 2 Oxo 3 methylpentanoate in the cytosol. Isoleucine dehydrogenase (EC 1.4.1.20, 1.4.1.9), encoded by WP_051377104.1.
- H2O + 4-Imidazolone-5-propanoate => N-Formimidoyl-L-glutamate in the cytosol. Imidazolonepropionase (EC 3.5.2, 3.5.2.7), encoded by WP_021809337.1.
- H2O + N-Formimidoyl-L-glutamate => L-Glutamate + Formamide in the cytosol. Formimidoylglutamase (EC 3.5.3.8), encoded by WP_021809336.1.
- H+ + H2O + 1-(5-Phosphoribosyl)-AMP => 1-(5-Phosphoribosyl)-5-[(5-phosphoribosylamino)methylideneamino]imidazole-4-carboxamide in the cytosol. Phosphoribosyl AMP cyclohydrolase (EC 3.5.4.19), encoded by WP_021810789.1.
- L-Cysteine + H2O => H+ + Hydrogen sulfide + Ammonium + Pyruvate in the cytosol. Tryptophanase  L cysteine (EC 4.4.1.1, 4.4.1.28, 4.4.1.8), encoded by WP_021809560.1.
- Reduced thioredoxin + L Methionine S oxide => H2O + L-Methionine + Oxidized thioredoxin in the cytosol. L methionine S oxide reductase  trdrd (EC 1.8.4.13, 1.8.4.14), encoded by WP_021808866.1.
- Hydrogen peroxide + L-Methionine => H2O + L Methionine S oxide in the cytosol. L methionine S oxide reductase  H2O2, encoded by WP_021808866.1.

Genes: WP_021809336.1, WP_051377104.1, WP_021809337.1, WP_021808866.1, WP_021810789.1, WP_021809560.1

Subsystem: Amino acids and related molecules